CTP biosynthesis via de novo pathway in Pseudomonas kielensis

Class: Pyrimidine metabolism. Proteins placed by automatic annotation (unreviewed entries).

Sub-pathway: UDP from UMP (UMPK route)
Step 1 of 1: UMP kinase (EC 2.7.4.22). Genes: pyrH (H7995_09625, A0A7X1GEP3)
  UMP + ATP = UDP + ADP [RHEA:24400]

Sub-pathway: CTP from UDP
Step 2 of 2: CTP synthase (glutamine hydrolyzing) (EC 6.3.4.2). Genes: H7995_20735 (A0A7X1GIU1)
  UTP + L-glutamine + ATP + H2O = CTP + L-glutamate + ADP + phosphate + 2 H(+) [RHEA:26426]
Step 2 of 2: CTP synthase (glutamine hydrolyzing) (EC 6.3.4.2). Genes: pyrG (H7995_09705, A0A7X1GCT5)
  UTP + L-glutamine + ATP + H2O = CTP + L-glutamate + ADP + phosphate + 2 H(+) [RHEA:26426]
  L-glutamine + H2O = L-glutamate + NH4(+) [RHEA:15889]
  UTP + NH4(+) + ATP = CTP + ADP + phosphate + 2 H(+) [RHEA:16597]
